Organism: Actinomadura logoneensis. Proteins placed by automatic annotation (unreviewed entries).

Sub-pathway: UMP from uracil
Step 1 of 1: uracil phosphoribosyltransferase (EC 2.4.2.9). Genes: upp (DZF91_05675, A0A372JRG6)
  UMP + diphosphate = 5-phospho-alpha-D-ribose 1-diphosphate + uracil [RHEA:13017]

Pathway: UMP biosynthesis via salvage pathway (pyrimidine metabolism) in Actinomadura logoneensis.
